EMBL GEMs Frateuria aurantia DSM 6220: Fatty Acid Metabolism
Organism: Frateuria aurantia DSM 6220
3 reactions and 1 gene.
The model file names no subsystems; reactions are grouped by the subsystem or pathway that their identifiers have in BiGG, VMH, KEGG or MetaCyc, so a group may be only a fragment of its pathway.

- H+ + NADPH + O2 + Palmitoyl-CoA (n-C16:0CoA) -> 2 H2O + Hexadecenoyl-CoA (n-C16:1CoA) + NADP+ in the cytosol. Palmitoyl CoA desaturase  n C160CoA   n C161CoA (EC 1.14.19.1), encoded by WP_014403833.1.
- Decanoate (n-C10:0) + 3 H+ + Malonyl-CoA + 2 NADPH -> CO2 + CoA + Dodecanoate (n-C12:0) + H2O + 2 NADP+ in the cytosol. Fatty acid synthase  n C120 (EC 2.3.1.85), no gene assigned.
- 3 H+ + Malonyl-CoA + 2 NADPH + Octadecanoate (n-C18:0) -> CO2 + CoA + H2O + 2 NADP+ + Arachidic acid in the cytosol. FAS200, no gene assigned.